A KEGG organism pathway
Organism: Dickeya fangzhongdai DSM 101947 (Prokaryotes > Bacteria > Enterobacteria > Dickeya)
Projected from a reference pathway through KEGG orthologs, so not all of it need apply to this organism.

Reactions
- UDP-N-acetyl-alpha-D-glucosamine => UDP-N-acetyl-3-(1-carboxyvinyl)-D-glucosamine. Phosphoenolpyruvate + UDP-N-acetyl-alpha-D-glucosamine <=> UDP-N-acetyl-3-(1-carboxyvinyl)-D-glucosamine + Orthophosphate (R00660, EC 2.5.1.7). Catalysed by UDP-N-acetylglucosamine 1-carboxyvinyltransferase: murA (CVE23_01640).
- UDP-N-acetyl-3-(1-carboxyvinyl)-D-glucosamine => UDP-N-acetylmuramate. UDP-N-acetylmuramate + NAD+ <=> UDP-N-acetyl-3-(1-carboxyvinyl)-D-glucosamine + NADH + H+ (R03191, EC 1.3.1.98). Catalysed by UDP-N-acetylmuramate dehydrogenase: murB (CVE23_01105).
- UDP-N-acetylmuramate => UDP-N-acetylmuramoyl-L-alanine. ATP + UDP-N-acetylmuramate + L-Alanine <=> ADP + Orthophosphate + UDP-N-acetylmuramoyl-L-alanine (R03193, EC 6.3.2.8). Catalysed by UDP-N-acetylmuramate--alanine ligase: CVE23_18850.
- UDP-N-acetylmuramoyl-L-alanine => UDP-N-acetylmuramoyl-L-alanyl-D-glutamate. ATP + UDP-N-acetylmuramoyl-L-alanine + D-Glutamate <=> ADP + Orthophosphate + UDP-N-acetylmuramoyl-L-alanyl-D-glutamate (R02783, EC 6.3.2.9). Catalysed by UDP-N-acetylmuramoylalanine--D-glutamate ligase: CVE23_18865.
- UDP-N-acetylmuramoyl-L-alanyl-gamma-D-glutamyl-L-lysine + D-Alanyl-D-alanine => UDPMurNAc(oyl-L-Ala-D-gamma-Glu-L-Lys-D-Ala-D-Ala). ATP + UDP-N-acetylmuramoyl-L-alanyl-gamma-D-glutamyl-L-lysine + D-Alanyl-D-alanine <=> ADP + Orthophosphate + UDPMurNAc(oyl-L-Ala-D-gamma-Glu-L-Lys-D-Ala-D-Ala) (R04573, EC 6.3.2.10). Catalysed by UDP-N-acetylmuramoyl-tripeptide--D-alanyl-D-alanine ligase: CVE23_18875.
- UDPMurNAc(oyl-L-Ala-D-gamma-Glu-L-Lys-D-Ala-D-Ala) + di-trans,poly-cis-Undecaprenyl phosphate => MurAc(oyl-L-Ala-D-gamma-Glu-L-Lys-D-Ala-D-Ala)-diphospho-undecaprenol. UDPMurNAc(oyl-L-Ala-D-gamma-Glu-L-Lys-D-Ala-D-Ala) + di-trans,poly-cis-Undecaprenyl phosphate <=> UMP + MurAc(oyl-L-Ala-D-gamma-Glu-L-Lys-D-Ala-D-Ala)-diphospho-undecaprenol (R05629, EC 2.7.8.13). Catalysed by phospho-N-acetylmuramoyl-pentapeptide-transferase: CVE23_18870.
- MurAc(oyl-L-Ala-D-gamma-Glu-L-Lys-D-Ala-D-Ala)-diphospho-undecaprenol => Undecaprenyl-diphospho-N-acetylmuramoyl-(N-acetylglucosamine)-L-alanyl-gamma-D-glutamyl-L-lysyl-D-alanyl-D-alanine. MurAc(oyl-L-Ala-D-gamma-Glu-L-Lys-D-Ala-D-Ala)-diphospho-undecaprenol + UDP-N-acetyl-alpha-D-glucosamine <=> Undecaprenyl-diphospho-N-acetylmuramoyl-(N-acetylglucosamine)-L-alanyl-gamma-D-glutamyl-L-lysyl-D-alanyl-D-alanine + UDP (R05662, EC 2.4.1.227). Catalysed by UDP-N-acetylglucosamine--N-acetylmuramyl-(pentapeptide) pyrophosphoryl-undecaprenol N-acetylglucosamine transferase: murG (CVE23_18855).
- UDP-N-acetylmuramoyl-L-alanyl-D-glutamate => UDP-N-acetylmuramoyl-L-alanyl-gamma-D-glutamyl-meso-2,6-diaminopimelate. ATP + UDP-N-acetylmuramoyl-L-alanyl-D-glutamate + meso-2,6-Diaminoheptanedioate <=> ADP + Orthophosphate + UDP-N-acetylmuramoyl-L-alanyl-gamma-D-glutamyl-meso-2,6-diaminopimelate (R02788, EC 6.3.2.13). Catalysed by UDP-N-acetylmuramoyl-L-alanyl-D-glutamate--2,6-diaminopimelate ligase: CVE23_18880.
- UDP-N-acetylmuramoyl-L-alanyl-gamma-D-glutamyl-meso-2,6-diaminopimelate + D-Alanyl-D-alanine => UDP-N-acetylmuramoyl-L-alanyl-D-glutamyl-6-carboxy-L-lysyl-D-alanyl-D-alanine. ATP + UDP-N-acetylmuramoyl-L-alanyl-gamma-D-glutamyl-meso-2,6-diaminopimelate + D-Alanyl-D-alanine <=> ADP + Orthophosphate + UDP-N-acetylmuramoyl-L-alanyl-D-glutamyl-6-carboxy-L-lysyl-D-alanyl-D-alanine (R04617, EC 6.3.2.10). Catalysed by UDP-N-acetylmuramoyl-tripeptide--D-alanyl-D-alanine ligase: CVE23_18875.
- UDP-N-acetylmuramoyl-L-alanyl-D-glutamyl-6-carboxy-L-lysyl-D-alanyl-D-alanine + di-trans,poly-cis-Undecaprenyl phosphate => Undecaprenyl-diphospho-N-acetylmuramoyl-L-alanyl-D-glutamyl-meso-2,6-diaminopimeloyl-D-alanyl-D-alanine. UDP-N-acetylmuramoyl-L-alanyl-D-glutamyl-6-carboxy-L-lysyl-D-alanyl-D-alanine + di-trans,poly-cis-Undecaprenyl phosphate <=> UMP + Undecaprenyl-diphospho-N-acetylmuramoyl-L-alanyl-D-glutamyl-meso-2,6-diaminopimeloyl-D-alanyl-D-alanine (R05630, EC 2.7.8.13). Catalysed by phospho-N-acetylmuramoyl-pentapeptide-transferase: CVE23_18870.
- Undecaprenyl-diphospho-N-acetylmuramoyl-L-alanyl-D-glutamyl-meso-2,6-diaminopimeloyl-D-alanyl-D-alanine => Undecaprenyl-diphospho-N-acetylmuramoyl-(N-acetylglucosamine)-L-alanyl-D-glutamyl-meso-2,6-diaminopimeloyl-D-alanyl-D-alanine. Undecaprenyl-diphospho-N-acetylmuramoyl-L-alanyl-D-glutamyl-meso-2,6-diaminopimeloyl-D-alanyl-D-alanine + UDP-N-acetyl-alpha-D-glucosamine <=> Undecaprenyl-diphospho-N-acetylmuramoyl-(N-acetylglucosamine)-L-alanyl-D-glutamyl-meso-2,6-diaminopimeloyl-D-alanyl-D-alanine + UDP (R05032, EC 2.4.1.227). Catalysed by UDP-N-acetylglucosamine--N-acetylmuramyl-(pentapeptide) pyrophosphoryl-undecaprenol N-acetylglucosamine transferase: murG.
- UDP-N-acetyl-3-(1-carboxyvinyl)-D-glucosamine => UDP-N-acetylmuramate. UDP-N-acetylmuramate + NADP+ <=> UDP-N-acetyl-3-(1-carboxyvinyl)-D-glucosamine + NADPH + H+ (R03192, EC 1.3.1.98). Catalysed by UDP-N-acetylmuramate dehydrogenase: murB.
- D-Alanine <=> D-Alanyl-D-alanine. ATP + 2 D-Alanine <=> ADP + Orthophosphate + D-Alanyl-D-alanine (R01150, EC 6.3.2.4). Catalysed by D-alanine-D-alanine ligase: CVE23_04180.
- trans,trans-Farnesyl diphosphate => di-trans,poly-cis-Undecaprenyl diphosphate. trans,trans-Farnesyl diphosphate + 8 Isopentenyl diphosphate <=> di-trans,poly-cis-Undecaprenyl diphosphate + 8 Diphosphate (R06447, EC 2.5.1.31). Catalysed by undecaprenyl diphosphate synthase: CVE23_05405.
- di-trans,poly-cis-Undecaprenyl diphosphate => di-trans,poly-cis-Undecaprenyl phosphate. di-trans,poly-cis-Undecaprenyl diphosphate + H2O <=> di-trans,poly-cis-Undecaprenyl phosphate + Orthophosphate (R05627, EC 3.6.1.27). Catalysed by undecaprenyl-diphosphatase: CVE23_17865.

Other genes on the map
- CVE23_01725: monofunctional biosynthetic peptidoglycan transglycosylase [K03814; EC 2.4.99.28]
- CVE23_20555: carboxypeptidase/penicillin-binding protein 1A [K05366; EC 2.4.99.28, 3.4.16.4]
- mrcB (CVE23_16765): penicillin-binding protein 1B [K05365; EC 2.4.99.28, 3.4.16.4]
- CVE23_18860: cell division protein FtsW [K03588; EC 2.4.99.28]
- CVE23_06555: rod shape-determining protein RodA [K05837; EC 2.4.99.28]
- CVE23_06560: penicillin-binding protein 2 [K05515; EC 3.4.16.4]
- CVE23_07875: peptidoglycan synthase [K03587; EC 3.4.16.4]
- CVE23_18885: peptidoglycan glycosyltransferase FtsI [K03587; EC 3.4.16.4]
- CVE23_06545: serine-type D-Ala-D-Ala carboxypeptidase [K07258; EC 3.4.16.4]
- CVE23_09810: serine-type D-Ala-D-Ala carboxypeptidase [K07258; EC 3.4.16.4]
- CVE23_03545: serine-type D-Ala-D-Ala carboxypeptidase [K07259; EC 3.4.16.4, 3.4.21.-]

Compounds on the reference map, across all species
UDP-N-acetyl-alpha-D-glucosamine; D-Alanine; trans,trans-Farnesyl diphosphate; UDP-N-acetylmuramoyl-L-alanyl-D-glutamate; D-Alanyl-D-alanine; UDP-N-acetylmuramate; UDP-N-acetylmuramoyl-L-alanine; di-trans,poly-cis-Undecaprenyl diphosphate; UDP-N-acetyl-3-(1-carboxyvinyl)-D-glucosamine; UDPMurNAc(oyl-L-Ala-D-gamma-Glu-L-Lys-D-Ala-D-Ala); MurAc(oyl-L-Ala-D-gamma-Glu-L-Lys-D-Ala-D-Ala)-diphospho-undecaprenol; UDP-N-acetylmuramoyl-L-alanyl-gamma-D-glutamyl-meso-2,6-diaminopimelate; UDP-N-acetylmuramoyl-L-alanyl-D-glutamyl-6-carboxy-L-lysyl-D-alanyl-D-alanine; UDP-N-acetylmuramoyl-L-alanyl-gamma-D-glutamyl-L-lysine; Undecaprenyl-diphospho-N-acetylmuramoyl-(N-acetylglucosamine)-L-alanyl-gamma-D-glutamyl-L-lysyl-D-alanyl-D-alanine; Undecaprenyl-diphospho-N-acetylmuramoyl-(N-acetylglucosamine)-L-alanyl-D-isoglutaminyl-L-lysyl-D-alanyl-D-alanine; Undecaprenyl-diphospho-N-acetylmuramoyl-(N-acetylglucosamine)-L-alanyl-D-isoglutaminyl-L-lysyl-(glycyl)5-D-alanyl-D-alanine; Crosslinked peptidoglycan; Undecaprenyl-diphospho-N-acetylmuramoyl-L-alanyl-D-glutamyl-meso-2,6-diaminopimeloyl-D-alanyl-D-alanine; Undecaprenyl-diphospho-N-acetylmuramoyl-(N-acetylglucosamine)-L-alanyl-D-glutamyl-meso-2,6-diaminopimeloyl-D-alanyl-D-alanine; Undecaprenyl-diphospho-N-acetylmuramoyl-(N-acetylglucosamine)-L-alanyl-D-isoglutaminyl-L-lysyl-(glycyl)-D-alanyl-D-alanine; Undecaprenyl-diphospho-N-acetylmuramoyl-(N-acetylglucosamine)-L-alanyl-D-isoglutaminyl-L-lysyl-(glycyl)3-D-alanyl-D-alanine; Undecaprenyl-diphospho-N-acetylmuramoyl-(N-acetylglucosamine)-L-alanyl-gamma-D-glutamyl-L-lysyl-(L-alanyl-L-alanyl)-D-alanyl-D-alanine; Undecaprenyl-diphospho-N-acetylmuramoyl-(N-acetylglucosamine)-L-alanyl-gamma-D-glutamyl-L-lysyl-(L-alanyl)-D-alanyl-D-alanine; di-trans,poly-cis-Undecaprenyl phosphate; di-trans,poly-cis-Undecaprenol; UDP-N-acetyl-alpha-D-muramoyl-L-alanyl-L-glutamate

The pathway described above: Peptidoglycan biosynthesis - Dickeya fangzhongdai DSM 101947
KEGG pathway dfn00550
Class: Metabolism > Glycan biosynthesis and metabolism

Peptidoglycan is a macromolecule made of long aminosugar strands cross-linked by short peptides. It forms the cell wall in bacteria surrounding the cytoplasmic membrane. The glycan strands are typically comprised of repeating N-acetylglucosamine (GlcNAc) and N-acetylmuramic acid (MurNAc) disaccharides. Each MurNAc is linked to a peptide of three to five amino acid residues. Disaccharide subunits are first assembled on the cytoplasmic side of the bacterial membrane on a polyisoprenoid anchor (lipid I and II). Polymerization of disaccharide subunits by transglycosylases and cross-linking of glycan strands by transpeptidases occur on the other side of the membrane. Bacterial cell wall biosynthesis inhibitors form a major class of antibiotics.

Related pathways
- D-Amino acid metabolism; Amino sugar and nucleotide sugar metabolism; Terpenoid backbone biosynthesis
